A KEGG organism pathway
Organism: Zonotrichia albicollis (white-throated sparrow) (Eukaryotes > Animals > Birds > Passeriformes)
Projected from a reference pathway through KEGG orthologs, so not all of it need apply to this organism.

Reactions
Succinate + Quinone => Fumarate + Hydroquinone. Quinone + Succinate <=> Hydroquinone + Fumarate (R02164, EC 1.3.5.1). Catalysed by succinate dehydrogenase (ubiquinone) flavoprotein subunit: SDHA (102070700); succinate dehydrogenase (ubiquinone) membrane anchor subunit: SDHD (102065675).
Ubiquinone + NADH + H+ => Ubiquinol + NAD+. Ubiquinone + NADH + H+ + 4 H+ <=> Ubiquinol + NAD+ + 4 H+ (R11945, EC 7.1.1.2). Catalysed by NADH dehydrogenase (ubiquinone) Fe-S protein 1: NDUFS1 (102067950); NADH dehydrogenase (ubiquinone) Fe-S protein 3: NDUFS3 (102073684); NADH dehydrogenase (ubiquinone) Fe-S protein 7: NDUFS7 (102069740); NADH dehydrogenase (ubiquinone) flavoprotein 2: NDUFV2 (102071004).
Ubiquinone + Succinate <=> Ubiquinol + Fumarate (R13223, EC 1.3.5.1). Catalysed by succinate dehydrogenase (ubiquinone) flavoprotein subunit: SDHA.

Other genes on the map
NDUFS4 (102070193): NADH dehydrogenase [ubiquinone] iron-sulfur protein 4, mitochondrial [K03937]
NDUFS6 (102063996): NADH dehydrogenase [ubiquinone] iron-sulfur protein 6, mitochondrial [K03939]
NDUFV3 (106629489): NADH dehydrogenase [ubiquinone] flavoprotein 3, mitochondrial [K03944]
NDUFA1 (102070586): NADH dehydrogenase [ubiquinone] 1 alpha subcomplex subunit 1 [K03945]
COXFA4 (102074139): cytochrome c oxidase subunit NDUFA4 [K03948]
NDUFA5 (102065631): NADH dehydrogenase [ubiquinone] 1 alpha subcomplex subunit 5 [K03949]
NDUFA6 (102074957): NADH dehydrogenase [ubiquinone] 1 alpha subcomplex subunit 6 [K03950]
NDUFA8 (102068344): NADH dehydrogenase [ubiquinone] 1 alpha subcomplex subunit 8 [K03952]
NDUFA9 (102073135): NADH dehydrogenase [ubiquinone] 1 alpha subcomplex subunit 9, mitochondrial isoform X1 [K03953]
NDUFA10 (102063450): NADH dehydrogenase [ubiquinone] 1 alpha subcomplex subunit 10, mitochondrial isoform X1 [K03954]
NDUFAB1 (106629838): acyl carrier protein, mitochondrial [K03955]
NDUFA11 (106629825): NADH dehydrogenase [ubiquinone] 1 alpha subcomplex subunit 11 [K03956]
NDUFA12 (102068009): NADH dehydrogenase [ubiquinone] 1 alpha subcomplex subunit 12 [K11352]
NDUFB1 (102064733): NADH dehydrogenase [ubiquinone] 1 beta subcomplex subunit 1 [K03957]
NDUFB2 (102072584): NADH dehydrogenase [ubiquinone] 1 beta subcomplex subunit 2, mitochondrial [K03958]
NDUFB3 (102074041): NADH dehydrogenase [ubiquinone] 1 beta subcomplex subunit 3 [K03959]
NDUFB4 (102067070): NADH dehydrogenase [ubiquinone] 1 beta subcomplex subunit 4 [K03960]
NDUFB5 (102070766): NADH dehydrogenase [ubiquinone] 1 beta subcomplex subunit 5, mitochondrial [K03961]
NDUFB8 (102070816): NADH dehydrogenase [ubiquinone] 1 beta subcomplex subunit 8, mitochondrial [K03964]
NDUFB9 (102073736): NADH dehydrogenase [ubiquinone] 1 beta subcomplex subunit 9 [K03965]
NDUFB10 (102063266): NADH dehydrogenase [ubiquinone] 1 beta subcomplex subunit 10 [K03966]
NDUFC1 (102075371): NADH dehydrogenase [ubiquinone] 1 subunit C1, mitochondrial isoform X1 [K03967]
NDUFC2 (102065576): NADH dehydrogenase [ubiquinone] 1 subunit C2 [K03968]
UQCRFS1 (102060571): cytochrome b-c1 complex subunit Rieske, mitochondrial [K00411; EC 7.1.1.8]
UQCRC1 (102071295): cytochrome b-c1 complex subunit 1, mitochondrial [K00414]
UQCRC2 (102072531): cytochrome b-c1 complex subunit 2, mitochondrial [K00415]
UQCRH (102072818): cytochrome b-c1 complex subunit 6, mitochondrial [K00416]
UQCRB (102071808): cytochrome b-c1 complex subunit 7 [K00417]
UQCRQ (102065004): cytochrome b-c1 complex subunit 8 [K00418]
UQCR11 (102072160): cytochrome b-c1 complex subunit 10 [K00420]
COX10 (102073781): protoheme IX farnesyltransferase, mitochondrial isoform X1 [K02257; EC 2.5.1.141]
COX4I1 (102060827): cytochrome c oxidase subunit 4 isoform 1, mitochondrial [K02263]
COX5A (102069705): cytochrome c oxidase subunit 5A, mitochondrial [K02264]
COX6A1 (102066265): cytochrome c oxidase subunit 6A1, mitochondrial [K02266]
COX6C (102069215): cytochrome c oxidase subunit 6C isoform X1 [K02268]
COX7A2 (102068280): cytochrome c oxidase subunit 7A2, mitochondrial [K02270]
COX7A2L (102062283): cytochrome c oxidase subunit 7A-related protein, mitochondrial isoform X1 [K02270]
COX7B (102061885): cytochrome c oxidase subunit 7B, mitochondrial [K02271]
COX7C (102065965): cytochrome c oxidase subunit 7C, mitochondrial [K02272]
COX11 (102068038): cytochrome c oxidase assembly protein COX11, mitochondrial [K02258]
CYCS (102069140): cytochrome c [K08738]
ATP5F1A (102069463): ATP synthase subunit alpha, mitochondrial [K02132]
ATP5F1B (102062986): ATP synthase subunit beta, mitochondrial [K02133; EC 7.1.2.2]
ATP5F1C (102066509): ATP synthase subunit gamma, mitochondrial [K02136]
ATP5F1D (102067638): ATP synthase subunit delta, mitochondrial [K02134]
ATP5F1E (113459520): ATP synthase subunit epsilon, mitochondrial [K02135]
ATP5PO (102071087): ATP synthase subunit O, mitochondrial [K02137]
ATP5PB (102062025): ATP synthase F(0) complex subunit B1, mitochondrial [K02127]
ATP5MC3 (102063364): ATP synthase F(0) complex subunit C3, mitochondrial [K02128]
ATP5MC1 (106630355): ATP synthase F(0) complex subunit C1, mitochondrial [K02128]
ATP5PD (102072158): ATP synthase subunit d, mitochondrial [K02138]
ATP5ME (102063306): ATP synthase subunit e, mitochondrial [K02129]
ATP5MF (102069236): ATP synthase subunit f, mitochondrial [K02130]
ATP5PF (102069413): ATP synthase-coupling factor 6, mitochondrial [K02131]
ATP6V1A (102063891): V-type proton ATPase catalytic subunit A [K02145; EC 7.1.2.2]
106630574: V-type proton ATPase subunit B-like [K02147]
ATP6V1B2 (102073501): V-type proton ATPase subunit B, brain isoform [K02147]
ATP6V1C2 (102075354): V-type proton ATPase subunit C 2 [K02148]
ATP6V1C1 (102065926): V-type proton ATPase subunit C 1 [K02148]
ATP6V1D (102074137): V-type proton ATPase subunit D [K02149]
ATP6V1E1 (102067946): V-type proton ATPase subunit E 1 [K02150]
ATP6V1G3 (102068807): V-type proton ATPase subunit G 3 [K02152]
ATP6V1G1 (102066398): V-type proton ATPase subunit G 1 [K02152]
ATP6V1H (102068492): V-type proton ATPase subunit H [K02144]
ATP6V0A1 (102065728): V-type proton ATPase 116 kDa subunit a isoform X7 [K02154]
ATP6V0A2 (102066029): V-type proton ATPase 116 kDa subunit a [K02154]
TCIRG1 (102071500): V-type proton ATPase 116 kDa subunit a [K02154]
ATP6V0A4 (102067123): V-type proton ATPase 116 kDa subunit a [K02154]
ATP6V0C (102070963): V-type proton ATPase 16 kDa proteolipid subunit [K02155]
ATP6V0B (102061428): V-type proton ATPase 21 kDa proteolipid subunit [K03661]
ATP6V0D1 (102064638): V-type proton ATPase subunit d 1 [K02146]
ATP6V0D2 (102064226): V-type proton ATPase subunit d 2 isoform X1 [K02146]
ATP6V0E2 (102065263): V-type proton ATPase subunit e 2 [K02153]
ATP6V0E1 (102068403): V-type proton ATPase subunit e 1 [K02153]
ATP6AP1 (102063761): V-type proton ATPase subunit S1 [K03662]
ATP4B (102067076): potassium-transporting ATPase subunit beta [K01543; EC 7.2.2.19]
ATP12A (102071800): LOW QUALITY PROTEIN: potassium-transporting ATPase alpha chain 2 [K01544; EC 7.2.2.19]
PPA2 (102061270): inorganic pyrophosphatase 2, mitochondrial [K01507; EC 3.6.1.1]
LHPP (102061222): phospholysine phosphohistidine inorganic pyrophosphate phosphatase [K11725; EC 3.6.1.1, 3.1.3.-]

This pathway is Oxidative phosphorylation - Zonotrichia albicollis (white-throated sparrow).
KEGG pathway zab00190
Class: Metabolism > Energy metabolism
